MapMan bin: Lipid metabolism > fatty acid biosynthesis > endoplasmic reticulum-localized fatty acid elongase (FAE) system > fatty acid elongation complex > condensing enzyme activities > 3-ketoacyl-CoA synthase (KCS)
Species: Physcomitrium patens
Database: MapMan bin assignment (PLAZA 5.0)
Identifier: 5.1.6.1.4.1
Parent bin: Lipid metabolism > fatty acid biosynthesis > endoplasmic reticulum-localized fatty acid elongase (FAE) system > fatty acid elongation complex > condensing enzyme activities

Genes assigned to this bin (15):
LOC112276381, LOC112277750, LOC112278676, LOC112283525, LOC112285705, LOC112286144, LOC112286436, LOC112287776, LOC112288060, LOC112289406, LOC112291646, Pp3c15_22940, Pp3c3_31430, Pp3c4_2960, Pp3c9_19000
